DTDP-L-rhamnose biosynthesis in Aureimonas flava

Class: Carbohydrate biosynthesis. Proteins placed by automatic annotation (unreviewed entries).

Member: dTDP-4-dehydrorhamnose 3,5-epimerase (EC 5.1.3.13). Genes: rfbC (D3218_00030, A0A3A1WQ72)
  dTDP-4-dehydro-6-deoxy-alpha-D-glucose = dTDP-4-dehydro-beta-L-rhamnose [RHEA:16969]
Member: dTDP-4-dehydrorhamnose reductase (EC 1.1.1.133). Genes: rfbD (D3218_04285, A0A3A1WP48)
  dTDP-beta-L-rhamnose + NADP(+) = dTDP-4-dehydro-beta-L-rhamnose + NADPH + H(+) [RHEA:21796]
